AMP biosynthesis via salvage pathway in Haloferula luteola

Class: Purine metabolism. Proteins placed by automatic annotation (unreviewed entries).

Sub-pathway: AMP from ADP
Step 1 of 1: adenylate kinase (EC 2.7.4.3). Genes: adk (HNR46_001379, A0A840UZH3), adk (HNR46_002855, A0A840V2T4)
  AMP + ATP = 2 ADP [RHEA:12973]

Sub-pathway: AMP from adenine
Step 1 of 1: adenine phosphoribosyltransferase (EC 2.4.2.7). Genes: apt (HNR46_003359, A0A840V7T4)
  AMP + diphosphate = 5-phospho-alpha-D-ribose 1-diphosphate + adenine [RHEA:16609]
